Regulon: maker-scaffold01657-snap-gene-0.23 targets
Species: Castanea mollissima
Database: PlantRegMap

Genes with the motif in their promoter (594):
snap_masked-scaffold01092-abinit-gene-0.22, g51181, g36156, maker-scaffold09286-snap-gene-0.4, g63070, g8092, g29211, maker-scaffold00583-augustus-gene-0.31, snap_masked-scaffold00042-abinit-gene-1.22, g24656, g36540, maker-scaffold18179-snap-gene-0.7, g41376, g13824, g38822, g19492, g63477, maker-scaffold15253-snap-gene-0.10, g79932, maker-scaffold10951-snap-gene-0.10, g39820, g26746, g14704, g55223, maker-scaffold02392-snap-gene-0.27,
maker-scaffold00788-augustus-gene-0.44, g17768, maker-scaffold00448-snap-gene-1.18, maker-scaffold02926-snap-gene-0.28, g13497, g64977, g8826, augustus_masked-scaffold12111-abinit-gene-0.1, maker-scaffold00479-augustus-gene-0.28, g76143, g3618, g60249, maker-scaffold08471-snap-gene-0.8, g33884, maker-scaffold05450-augustus-gene-0.11, g71730, g7543, augustus_masked-scaffold05925-abinit-gene-0.2, g34683, g33443, g61613, augustus_masked-scaffold00042-abinit-gene-1.4, augustus_masked-scaffold00100-abinit-gene-1.3, g35488, maker-scaffold29224-snap-gene-0.1,
g10592, g30470, snap_masked-scaffold08005-abinit-gene-0.7, snap_masked-scaffold00697-abinit-gene-0.20, g53053, g16341, g70752, g11960, snap_masked-scaffold06885-abinit-gene-0.9, g30560, maker-scaffold16983-augustus-gene-0.9, g37202, maker-scaffold17369-snap-gene-0.6, g74454, maker-scaffold09493-snap-gene-0.7, augustus_masked-scaffold01813-abinit-gene-0.7, maker-scaffold00491-snap-gene-1.13, g11383, g15850, snap_masked-scaffold41252-abinit-gene-0.0, g79268, maker-scaffold09840-augustus-gene-0.8, g79981, maker-scaffold02054-augustus-gene-0.26, maker-scaffold01755-snap-gene-0.22,
g9683, augustus_masked-scaffold01513-abinit-gene-0.10, snap_masked-scaffold04236-abinit-gene-0.5, g18902, maker-scaffold01146-augustus-gene-0.41, g31759, augustus_masked-scaffold19598-abinit-gene-0.0, augustus_masked-scaffold00497-abinit-gene-0.11, g25115, g10186, g18278, g68432, g8717, g6759, g79342, g46130, g13766, maker-scaffold21169-augustus-gene-0.4, g70723, g45437, g10834, augustus_masked-scaffold22073-abinit-gene-0.1, g1134, maker-scaffold10289-snap-gene-0.8, maker-scaffold00503-snap-gene-0.41,
maker-scaffold02204-augustus-gene-0.32, g59132, g47643, maker-scaffold00094-augustus-gene-1.35, maker-scaffold07677-snap-gene-0.14, g31018, g41990, augustus_masked-scaffold03978-abinit-gene-0.2, g37957, g16585, g26720, g1262, maker-scaffold10214-augustus-gene-0.5, g61907, g18303, g3188, snap_masked-scaffold05623-abinit-gene-0.13, g68719, g1791, maker-scaffold00024-snap-gene-0.43, g25929, g29481, maker-scaffold26136-augustus-gene-0.4, maker-scaffold20595-snap-gene-0.5, g29453,
g24834, g29700, g67299, maker-scaffold02731-augustus-gene-0.22, g50861, g25904, maker-scaffold00865-augustus-gene-0.34, g50054, g50235, maker-scaffold05544-augustus-gene-0.8, g59929, g11646, g5350, g53937, maker-scaffold00370-augustus-gene-1.15, g59884, g49319, maker-scaffold00045-snap-gene-1.68, g49390, g13719, g50469, g41163, snap_masked-scaffold04232-abinit-gene-0.9, g5620, g47703,
g59007, g18611, snap_masked-scaffold03382-abinit-gene-0.16, g76832, g15542, g50276, maker-scaffold06321-augustus-gene-0.13, maker-scaffold00562-augustus-gene-0.27, maker-scaffold03612-snap-gene-0.20, g13086, g10423, maker-scaffold02123-augustus-gene-0.28, g45109, g77170, augustus_masked-scaffold06562-abinit-gene-0.6, g24541, g46960, maker-scaffold02350-augustus-gene-0.22, g71767, g24373, g39720, g78915, g42931, maker-scaffold00054-augustus-gene-1.45, g52707,
maker-scaffold00595-snap-gene-0.26, augustus_masked-scaffold00300-abinit-gene-0.9, g16934, g51111, maker-scaffold03843-augustus-gene-0.16, g80016, maker-scaffold00728-snap-gene-0.41, maker-scaffold00642-augustus-gene-0.48, g73278, maker-scaffold04346-augustus-gene-0.32, g12860, g43203, snap_masked-scaffold10496-abinit-gene-0.4, g61012, g29521, g14071, g40655, snap_masked-scaffold09881-abinit-gene-0.6, g36899, augustus_masked-scaffold15004-abinit-gene-0.1, g9911, g36649, g48174, g61055, maker-scaffold38694-snap-gene-0.3,
g10691, maker-scaffold01253-snap-gene-0.29, g64290, g9635, g45023, g3865, g69618, g63861, snap_masked-scaffold14814-abinit-gene-0.1, g43275, maker-scaffold02744-snap-gene-0.22, maker-scaffold00709-augustus-gene-0.39, snap_masked-scaffold00386-abinit-gene-0.14, g60941, g6571, maker-scaffold01803-snap-gene-0.30, g46426, augustus_masked-scaffold10867-abinit-gene-0.1, maker-scaffold07618-augustus-gene-0.17, maker-scaffold09022-snap-gene-0.6, maker-scaffold13824-snap-gene-0.10, g26402, g46004, augustus_masked-scaffold00150-abinit-gene-1.7, g24173,
augustus_masked-scaffold36249-abinit-gene-0.0, maker-scaffold25410-augustus-gene-0.3, augustus_masked-scaffold06172-abinit-gene-0.1, g37861, g48736, snap_masked-scaffold01621-abinit-gene-0.33, g77233, augustus_masked-scaffold03229-abinit-gene-0.5, g30202, g44825, augustus_masked-scaffold32334-abinit-gene-0.0, snap_masked-scaffold00517-abinit-gene-0.17, g22232, g38877, maker-scaffold03270-snap-gene-0.24, g10838, g15305, g10608, g37263, g45301, augustus_masked-scaffold18676-abinit-gene-0.0, maker-scaffold00844-snap-gene-0.30, g23908, augustus_masked-scaffold02171-abinit-gene-0.4, g25126,
g67198, maker-scaffold00102-snap-gene-0.16, maker-scaffold00937-snap-gene-0.36, maker-scaffold04195-augustus-gene-0.9, g55094, g68888, g51212, maker-scaffold01316-snap-gene-0.45, maker-scaffold00643-augustus-gene-1.15, g1128, g31630, maker-scaffold07064-augustus-gene-0.13, g26151, maker-scaffold01120-augustus-gene-0.32, maker-scaffold04153-snap-gene-0.15, g14716, g30665, g64245, augustus_masked-scaffold00834-abinit-gene-0.1, augustus_masked-scaffold00625-abinit-gene-0.13, g59362, g12562, g31591, g23747, maker-scaffold01171-augustus-gene-0.24,
g16024, g34659, maker-scaffold10990-augustus-gene-0.6, snap_masked-scaffold00968-abinit-gene-0.24, g49776, g69519, g14238, g76784, maker-scaffold01665-snap-gene-0.18, g12023, augustus_masked-scaffold02466-abinit-gene-0.2, g43686, g35035, g53746, g24829, g67851, maker-scaffold19921-augustus-gene-0.4, maker-scaffold00419-augustus-gene-0.35, g57496, g1507, maker-scaffold03136-snap-gene-0.29, g49020, g59279, g33520, g38570,
maker-scaffold05540-snap-gene-0.13, maker-scaffold06564-snap-gene-0.6, g15106, g10909, g53801, g65001, maker-scaffold10648-snap-gene-0.10, g66152, g54291, g51309, g25098, g16904, maker-scaffold15408-snap-gene-0.6, maker-scaffold02441-snap-gene-0.18, g27883, maker-scaffold02322-snap-gene-0.50, g4661, g2990, g54765, g15008, maker-scaffold07626-snap-gene-0.7, maker-scaffold13218-snap-gene-0.5, g14408, g46559, g10540,
g34479, g29533, maker-scaffold09123-snap-gene-0.18, maker-scaffold04722-augustus-gene-0.16, g3832, g71811, maker-scaffold06512-augustus-gene-0.10, maker-scaffold00926-augustus-gene-0.23, maker-scaffold03326-augustus-gene-0.28, maker-scaffold00574-augustus-gene-0.30, g30261, g3018, augustus_masked-scaffold12851-abinit-gene-0.1, maker-scaffold01882-snap-gene-0.43, g40396, g14187, g75189, g1018, maker-scaffold13738-snap-gene-0.6, maker-scaffold05297-augustus-gene-0.9, g6771, maker-scaffold11979-snap-gene-0.9, g21214, g35661, g64695,
snap_masked-scaffold00941-abinit-gene-0.23, g25169, g69213, g10472, g4556, g36031, g48571, maker-scaffold00721-snap-gene-0.26, g40999, maker-scaffold17120-snap-gene-0.4, g16176, maker-scaffold05705-snap-gene-0.17, g718, snap_masked-scaffold02594-abinit-gene-0.13, g39019, g54018, maker-scaffold06728-snap-gene-0.15, g52581, g23273, g16434, snap_masked-scaffold00861-abinit-gene-0.13, g38650, maker-scaffold15786-snap-gene-0.8, g10941, augustus_masked-scaffold04238-abinit-gene-0.4,
g7777, maker-scaffold02839-snap-gene-0.21, augustus_masked-scaffold01415-abinit-gene-0.5, augustus_masked-scaffold11647-abinit-gene-0.1, g24672, maker-scaffold15228-augustus-gene-0.2, maker-scaffold00059-augustus-gene-1.40, maker-scaffold06937-snap-gene-0.10, g27371, g20598, g30894, g23047, g20769, augustus_masked-scaffold01303-abinit-gene-0.3, g16427, g35910, g39216, g9185, maker-scaffold01302-augustus-gene-0.34, g40216, g23748, g43967, g11945, g22144, maker-scaffold26900-augustus-gene-0.3,
g79681, g1623, g38651, maker-scaffold05754-snap-gene-0.13, g78733, g78388, maker-scaffold01194-augustus-gene-0.41, g3353, g53249, g78845, g60638, g44671, g67720, g32644, g71310, g49272, g41964, g39781, g7928, g78788, maker-scaffold00101-augustus-gene-0.33, g66672, g75389, maker-scaffold01273-augustus-gene-0.31, g73465,
maker-scaffold08696-augustus-gene-0.13, maker-scaffold00017-snap-gene-1.64, g22176, maker-scaffold02379-snap-gene-0.31, g55952, augustus_masked-scaffold01084-abinit-gene-0.0, g62743, g19757, g75524, maker-scaffold02258-augustus-gene-0.31, maker-scaffold11317-snap-gene-0.12, maker-scaffold02651-snap-gene-0.26, g12752, g1251, g23612, g36928, g20747, g12293, snap_masked-scaffold22235-abinit-gene-0.4, g6191, g4304, maker-scaffold10828-snap-gene-0.12, g74391, g62683, augustus_masked-scaffold03819-abinit-gene-0.4,
g13121, g19364, maker-scaffold03443-augustus-gene-0.17, g36832, g78844, g75390, maker-scaffold07571-snap-gene-0.12, g72556, maker-scaffold04553-snap-gene-0.13, g43523, maker-scaffold12765-augustus-gene-0.11, g78167, g26026, maker-scaffold14022-snap-gene-0.7, maker-scaffold06812-augustus-gene-0.11, g45214, g23939, maker-scaffold01216-augustus-gene-0.32, augustus_masked-scaffold07062-abinit-gene-0.2, g57580, g63203, g74256, maker-scaffold00188-snap-gene-0.46, g76967, g42747,
g67272, g75774, g2329, g29018, g17437, snap_masked-scaffold00829-abinit-gene-0.14, g48988, g33716, g5281, snap_masked-scaffold08278-abinit-gene-0.10, maker-scaffold03021-snap-gene-0.30, maker-scaffold05200-augustus-gene-0.12, g45906, g19174, snap_masked-scaffold06923-abinit-gene-0.3, g46415, g78389, augustus_masked-scaffold05288-abinit-gene-0.0, g7771, g13858, g57839, maker-scaffold00823-augustus-gene-0.44, snap_masked-scaffold02525-abinit-gene-0.8, g74686, g60489,
maker-scaffold10689-augustus-gene-0.6, g43787, g40789, g78768, g21654, g19900, g5351, g26823, g72263, g68349, g33426, g24636, g76553, maker-scaffold10428-augustus-gene-0.10, g65128, g40962, maker-scaffold03368-augustus-gene-0.16, g48036, g13998, g12199, g10784, snap_masked-scaffold01935-abinit-gene-0.11, g67420, g78266, g75714,
g31833, maker-scaffold00704-augustus-gene-0.36, maker-scaffold03620-augustus-gene-0.12, augustus_masked-scaffold05749-abinit-gene-0.1, maker-scaffold01075-augustus-gene-0.44, g21083, maker-scaffold17476-snap-gene-0.6, maker-scaffold07299-augustus-gene-0.21, g29254, g66147, maker-scaffold02467-snap-gene-0.22, augustus_masked-scaffold00234-abinit-gene-1.3, g36650, g1487, g37722, maker-scaffold02319-snap-gene-0.32, maker-scaffold04445-snap-gene-0.15, g8565, maker-scaffold01302-augustus-gene-0.36, g70622, augustus_masked-scaffold04966-abinit-gene-0.4, maker-scaffold04060-snap-gene-0.16, augustus_masked-scaffold10656-abinit-gene-0.0, g24739, g72672,
g37972, maker-scaffold00471-snap-gene-0.24, augustus_masked-scaffold10186-abinit-gene-0.3, snap_masked-scaffold19316-abinit-gene-0.6, g70756, maker-scaffold00794-snap-gene-0.41, g26197, maker-scaffold00391-augustus-gene-0.45, maker-scaffold12591-augustus-gene-0.5, g55144, snap_masked-scaffold03160-abinit-gene-0.10, g6705, g15863, g15440, g64609, g23830, maker-scaffold02730-augustus-gene-0.31, g903, g29374, maker-scaffold00541-augustus-gene-0.44, maker-scaffold10316-augustus-gene-0.2, g58866, g30925, g45438, maker-scaffold00096-augustus-gene-0.29,
augustus_masked-scaffold33176-abinit-gene-0.2, g9700, g67571, maker-scaffold03505-augustus-gene-0.15, g9370, g51180, maker-scaffold00892-snap-gene-0.49, snap_masked-scaffold06753-abinit-gene-0.14, g65927, g9131, g57612, g45231, maker-scaffold07237-augustus-gene-0.7, g64357, maker-scaffold01425-snap-gene-0.53, snap_masked-scaffold02702-abinit-gene-0.10, g10736, g14720, maker-scaffold00036-snap-gene-0.42
